A KEGG organism pathway
Organism: Aureococcus anophagefferens (Eukaryotes > Protists > Stramenopiles > Pelagophytes)
The steps and any description are KEGG's general ones. This genome's genes are matched to them by orthology.

## Genes
* AURANDRAFT_17032: hypothetical protein [K02927]
* AURANDRAFT_17050: hypothetical protein [K02927]
* AURANDRAFT_17670: hypothetical protein [K02927]
* AURANDRAFT_23768: hypothetical protein [K02977]
* AURANDRAFT_7884: hypothetical protein [K02977]
* AURANDRAFT_8050: ubiquitin [K02977]
* AURANDRAFT_28676: hypothetical protein [K03178; EC 6.2.1.45]
* AURANDRAFT_54097: hypothetical protein [K03178; EC 6.2.1.45]
* AURANDRAFT_20889: hypothetical protein [K10685; EC 6.2.1.45]
* AURANDRAFT_22965: hypothetical protein [K10686; EC 6.2.1.64]
* AURANDRAFT_28692: hypothetical protein [K10573; EC 2.3.2.23]
* AURANDRAFT_37088: ubiquitin-conjugating enzyme [K06689; EC 2.3.2.23]
* AURANDRAFT_7275: hypothetical protein [K06689; EC 2.3.2.23]
* AURANDRAFT_60286: hypothetical protein [K10575; EC 2.3.2.23]
* AURANDRAFT_22375: hypothetical protein [K10577]
* AURANDRAFT_31459: hypothetical protein [K10577]
* AURANDRAFT_20698: hypothetical protein [K04554; EC 2.3.2.23]
* AURANDRAFT_22552: hypothetical protein [K04554; EC 2.3.2.23]
* AURANDRAFT_69594: hypothetical protein [K04649; EC 2.3.2.23]
* AURANDRAFT_14663: hypothetical protein [K10579; EC 2.3.2.34]
* AURANDRAFT_53859: hypothetical protein [K10579; EC 2.3.2.34]
* AURANDRAFT_7935: hypothetical protein [K10580; EC 2.3.2.23]
* AURANDRAFT_5740: hypothetical protein [K10583; EC 2.3.2.23]
* AURANDRAFT_6425: hypothetical protein [K10585; EC 2.3.2.23]
* AURANDRAFT_53208: hypothetical protein [K10598; EC 5.2.1.8]
* AURANDRAFT_38925: hypothetical protein [K10599; EC 2.3.2.27]
* AURANDRAFT_39132: hypothetical protein [K10599; EC 2.3.2.27]
* AURANDRAFT_55101: hypothetical protein [K10599; EC 2.3.2.27]
* AURANDRAFT_1818: hypothetical protein [K10601; EC 2.3.2.27]
* AURANDRAFT_22764: hypothetical protein [K03868; EC 2.3.2.32]
* AURANDRAFT_8889: hypothetical protein [K03868; EC 2.3.2.32]
* AURANDRAFT_52007: hypothetical protein [K03347]
* AURANDRAFT_58667: hypothetical protein [K03094]
* AURANDRAFT_29207: hypothetical protein [K03872]
* AURANDRAFT_70316: hypothetical protein [K03869]
* AURANDRAFT_72671: hypothetical protein [K10610]
* AURANDRAFT_9374: hypothetical protein [K03358]
* AURANDRAFT_39152: hypothetical protein [K03349]
* AURANDRAFT_70027: hypothetical protein [K03363]
* AURANDRAFT_1966: hypothetical protein [K03364]
* AURANDRAFT_38761: hypothetical protein [K03348]
* AURANDRAFT_30520: hypothetical protein [K03350]
* AURANDRAFT_72273: hypothetical protein [K03351]
* AURANDRAFT_1722: hypothetical protein [K03353]
* AURANDRAFT_71780: hypothetical protein [K03355]
* AURANDRAFT_20412: hypothetical protein [K03357]

The pathway described above: Ubiquitin mediated proteolysis - Aureococcus anophagefferens
KEGG pathway aaf04120
Class: Genetic Information Processing > Folding, sorting and degradation
